Protoheme biosynthesis in Parvibaculum lavamentivorans DS-1

Class: Porphyrin-containing compound metabolism. Proteins placed by automatic annotation (unreviewed entries).

Sub-pathway: protoheme from protoporphyrin-IX
Step 1 of 1: protoporphyrin ferrochelatase (EC 4.98.1.1); coproporphyrin ferrochelatase (EC 4.99.1.9). Genes: hemH (Plav_1258, A7HSJ5)
  heme b + 2 H(+) = protoporphyrin IX + Fe(2+) [RHEA:22584]
  Fe-coproporphyrin III + 2 H(+) = coproporphyrin III + Fe(2+) [RHEA:49572]
